Organism: Carica papaya
Source: MapMan bin assignment (PLAZA 5.0)

Biosynthesis (10):
Cpa.g.c36817 Cpa.g.c43728 Cpa.g.sc1145.1 Cpa.g.sc151.45 Cpa.g.sc3.299 Cpa.g.sc426.3 Cpa.g.sc47.50 Cpa.g.sc5.88 Cpa.g.sc6.1 Cpa.g.sc720.2

Modification and degradation (6):
Cpa.g.c29045.2, Cpa.g.sc21.96, Cpa.g.sc34.173, Cpa.g.sc57.52, Cpa.g.sc6.153, Cpa.g.sc86.73

MapMan bin: Cell wall organisation > hemicellulose > heteromannan
Identifier: 21.2.3
Parent bin: Cell wall organisation > hemicellulose
Child terms with annotated genes: Cell wall organisation > hemicellulose > heteromannan > biosynthesis (10); Cell wall organisation > hemicellulose > heteromannan > modification and degradation (6)
